ecModel_batch (Yeast-Species-GEMs, ec_Saccharomyces_eubayanus_GEM): Gluconeogenesis
Organism: Saccharomyces eubayanus
95 reactions and 51 genes.

reaction | equation | compartment | EC | gene rule | PMID
r_0062: 3-methyl-2-oxobutanoate decarboxylase | 3-methyl-2-oxobutanoate + H+ → CO2 + isobutyraldehyde | cytoplasm | 4.1.1.-, 4.1.1.1, 4.1.1.43, 4.1.1.74 | PDC6 or PDC1 or PDC5 | -
r_0184: aldehyde dehydrogenase (isobutyl alcohol, NADP) | H+ + isobutyraldehyde + NADPH → isobutanol + NADP(+) | cytoplasm | 1.1.1.2 | ADH7 or ADH6 | -
r_0173: aldehyde dehydrogenase (acetaldehyde, NADP) | acetaldehyde + H2O + NADP(+) → acetate + 2 H+ + NADPH | cytoplasm | 1.2.1.4 | ALD6 | -
r_0112No1: acetyl-CoA synthetase (No1) | acetate + ATP + CoA + 4.1708e-06 prot_A0A0L8RQA0 → acetyl-CoA + AMP + diphosphate | cytoplasm | - | ACS1 | -
r_0177: aldehyde dehydrogenase (indole-3-acetaldehyde, NADP) | H2O + indol-3-ylacetaldehyde + NADP(+) → 2 H+ + indole-3-acetate + NADPH | cytoplasm | 1.2.1.4 | ALD6 | -
r_0182No1: aldehyde dehydrogenase (isobutyl alcohol, NAD) (No1) | H+ + isobutyraldehyde + NADH + 8.0515e-06 prot_A0A0L8RL32 → isobutanol + NAD | cytoplasm | - | SFA1 | -
r_0064: 3-methyl-2-oxopentanoate decarboxylase | (S)-3-methyl-2-oxopentanoate + H+ → 2-methylbutanal + CO2 | cytoplasm | 4.1.1.-, 4.1.1.1, 4.1.1.43, 4.1.1.74 | THI3 or PDC6 or PDC1 or PDC5 | -
r_0168: aldehyde dehydrogenase (2-methylbutanol, NADP) | 2-methylbutanal + H+ + NADPH → 2-methylbutanol + NADP(+) | cytoplasm | 1.1.1.-, 1.1.1.2 | ADH7 or YPR1 or ADH6 | -
r_0166No1: aldehyde dehydrogenase (2-methylbutanol, NAD) (No1) | 2-methylbutanal + H+ + NADH + 8.0515e-06 prot_A0A0L8RL32 → 2-methylbutanol + NAD | cytoplasm | - | SFA1 | -
r_0072: 4-methyl-2-oxopentanoate decarboxylase | 4-methyl-2-oxopentanoate + H+ → 3-methylbutanal + CO2 | cytoplasm | 4.1.1.- | THI3 | -
r_0181: aldehyde dehydrogenase (isoamyl alcohol, NADP) | 3-methylbutanal + H+ + NADPH → isoamylol + NADP(+) | cytoplasm | 1.1.1.2 | ADH7 or ADH6 | -
r_0179No1: aldehyde dehydrogenase (isoamyl alcohol, NAD) (No1) | 3-methylbutanal + H+ + NADH + 8.0515e-06 prot_A0A0L8RL32 → isoamylol + NAD | cytoplasm | - | SFA1 | -
r_0114: acetyl-CoA synthetase nuclear | acetate + ATP + CoA → acetyl-CoA + AMP + diphosphate | nucleus | 6.2.1.1 | ACS2 | -
r_0165: mitochondrial alcohol dehydrogenase | acetaldehyde + H+ + NADH → ethanol + NAD | mitochondrion | 1.1.1.1 | ADH4 or ADH3 | -
r_0167: aldehyde dehydrogenase (2-methylbutanol, NAD) | 2-methylbutanal + H+ + NADH → 2-methylbutanol + NAD | mitochondrion | 1.1.1.1 | ADH4 or ADH3 | -
r_0170: aldehyde dehydrogenase (2-phenylethanol, NAD) | H+ + NADH + phenylacetaldehyde → 2-phenylethanol + NAD | mitochondrion | 1.1.1.1 | ADH4 or ADH3 | -
r_0171: aldehyde dehydrogenase (2-phenylethanol, NADP) | H+ + NADPH + phenylacetaldehyde → 2-phenylethanol + NADP(+) | cytoplasm | 1.1.1.2 | ADH7 or ADH6 | -
r_0172: aldehyde dehydrogenase (3-aminopropanal, NAD) | 3-aminopropanal + H2O + NAD → beta-alanine + 2 H+ + NADH | cytoplasm | 1.2.1.3 | HFD1 or ALD3 or ALD2 | -
r_0174: aldehyde dehydrogenase (acetylaldehyde, NAD) | acetaldehyde + H2O + NAD → acetate + 2 H+ + NADH | mitochondrion | 1.2.1.5 | ALD4 | -
r_0113No1: acetyl-CoA synthetase (No1) | acetate [mitochondrion] + ATP [mitochondrion] + CoA [mitochondrion] + 4.1708e-06 prot_A0A0L8RQA0 [cytoplasm] → acetyl-CoA [mitochondrion] + AMP [mitochondrion] + diphosphate [mitochondrion] | several | - | ACS1 | -
r_0175: aldehyde dehydrogenase (acetylaldehyde, NADP) | acetaldehyde + H2O + NADP(+) → acetate + 2 H+ + NADPH | mitochondrion | 1.2.1.5 | ALD5 or ALD4 | -
r_0176: aldehyde dehydrogenase (indole-3-acetaldehyde, NAD) | H2O + indol-3-ylacetaldehyde + NAD → 2 H+ + indole-3-acetate + NADH | mitochondrion | 1.2.1.5 | ALD4 | -
r_0178: aldehyde dehydrogenase (indole-3-acetaldehyde, NADP) | H2O + indol-3-ylacetaldehyde + NADP(+) → 2 H+ + indole-3-acetate + NADPH | mitochondrion | 1.2.1.5 | ALD5 or ALD4 | -
r_0180: aldehyde dehydrogenase (isoamyl alcohol, NAD) | 3-methylbutanal + H+ + NADH → isoamylol + NAD | mitochondrion | 1.1.1.1 | ADH4 or ADH3 | -
r_0183: aldehyde dehydrogenase (isobutyl alcohol, NAD) | H+ + isobutyraldehyde + NADH → isobutanol + NAD | mitochondrion | 1.1.1.1 | ADH4 or ADH3 | -
r_0185: aldehyde dehydrogenase (phenylacetaldehyde, NAD) | H2O + NAD + phenylacetaldehyde → 2 H+ + NADH + phenylacetic acid | cytoplasm | 1.2.1.3 | ALD3 or ALD2 | -
r_0187: aldehyde dehydrogenase (tryptophol, NAD) | H+ + indol-3-ylacetaldehyde + NADH → NAD + tryptophol | mitochondrion | 1.1.1.1 | ADH4 or ADH3 | -
r_0201: Aminobutyraldehyde dehydrogenase | 4-aminobutanal + H2O + NAD → gamma-aminobutyrate + 2 H+ + NADH | mitochondrion | 1.2.1.5 | ALD4 | -
r_0567: indole-3-pyruvate decarboxylase | H+ + indole-3-pyruvate → CO2 + indol-3-ylacetaldehyde | cytoplasm | 4.1.1.-, 4.1.1.1, 4.1.1.43, 4.1.1.74 | PDC6 or PDC1 or PDC5 | -
r_0186No1: aldehyde dehydrogenase (tryptophol, NAD) (No1) | H+ + indol-3-ylacetaldehyde + NADH + 8.0515e-06 prot_A0A0L8RL32 → NAD + tryptophol | cytoplasm | - | SFA1 | -
r_0884: phosphoenolpyruvate carboxykinase | ATP + oxaloacetate → ADP + CO2 + phosphoenolpyruvate | cytoplasm | 4.1.1.49 | PCK1 | -
r_0366_REV: enolase (reversible) | H2O + phosphoenolpyruvate → 2-phospho-D-glyceric acid | cytoplasm | 4.2.1.11 | ERR2 or ENO1 or ENO2 or ERR3 or ERR1 | -
r_0366: enolase | 2-phospho-D-glyceric acid → H2O + phosphoenolpyruvate | cytoplasm | 4.2.1.11 | ERR2 or ENO1 or ENO2 or ERR3 or ERR1 | -
r_0962No1: pyruvate kinase (No1) | ADP + H+ + phosphoenolpyruvate + 1.1973e-06 prot_A0A0L8RPI4 → ATP + pyruvate | cytoplasm | - | PYK2 | -
r_0959: pyruvate decarboxylase | H+ + pyruvate → acetaldehyde + CO2 | cytoplasm | 4.1.1.-, 4.1.1.1, 4.1.1.43, 4.1.1.74 | PDC6 or PDC1 or PDC5 | -
r_0095: acetaldehyde condensation | 2 acetaldehyde → (R)-acetoin | cytoplasm | 4.1.1.-, 4.1.1.1, 4.1.1.43, 4.1.1.74 | PDC6 or PDC1 or PDC5 | -
r_0960: pyruvate decarboxylase (acetoin-forming) | acetaldehyde + H+ + pyruvate → (R)-acetoin + CO2 | cytoplasm | 4.1.1.-, 4.1.1.1, 4.1.1.43, 4.1.1.74 | PDC6 or PDC1 or PDC5 | -
r_2115: alcohol dehydrogenase, (acetaldehyde to ethanol) | acetaldehyde + H+ + NADH → ethanol + NAD | cytoplasm | 1.1.1.1 | ADH5 or ADH1 | -
r_0163: alcohol dehydrogenase (ethanol to acetaldehyde) | ethanol + NAD → acetaldehyde + H+ + NADH | cytoplasm | 1.1.1.1 | ADH2 | -
r_2116: acetaldehyde dehydrogenase | acetaldehyde + H2O + NAD → acetate + H+ + NADH | cytoplasm | 1.2.1.3 | HFD1 or ALD2 or ALD5 or ALD4 | -
arm_r_0893_REV: phosphoglycerate mutase (reversible) (arm) | 2-phospho-D-glyceric acid → pmet_r_0893_REV | cytoplasm | - | YOR283W or GPM1 | -
r_0893_REVNo1: phosphoglycerate mutase (reversible) (No1) | 5.2411e-07 prot_A0A0L8RBJ9 + pmet_r_0893_REV → 3-phosphonato-D-glycerate(3-) | cytoplasm | - | YOR283W | -
arm_r_0893: phosphoglycerate mutase (arm) | 3-phosphonato-D-glycerate(3-) → pmet_r_0893 | cytoplasm | - | YOR283W or GPM1 | -
r_0893No1: phosphoglycerate mutase (No1) | pmet_r_0893 + 5.2411e-07 prot_A0A0L8RBJ9 → 2-phospho-D-glyceric acid | cytoplasm | - | YOR283W | -
r_0893No2: phosphoglycerate mutase (No2) | 5.2411e-07 prot_A0A0L8RFH9 + pmet_r_0893 → 2-phospho-D-glyceric acid | cytoplasm | - | GPM1 | -
r_0892_REVNo1: phosphoglycerate kinase (reversible) (No1) | 3-phosphonato-D-glycerate(3-) + ATP + 7.8468e-07 prot_A0A0L8RNG0 → 1,3-bisphospho-D-glycerate + ADP | cytoplasm | - | PGK1 | -
r_0356No1: diphosphoglyceromutase (No1) | 1,3-bisphospho-D-glycerate + 5.2411e-07 prot_A0A0L8RFH9 → 2,3-bisphospho-D-glyceric acid + H+ | cytoplasm | - | GPM1 | -
r_0356_REVNo1: diphosphoglyceromutase (reversible) (No1) | 2,3-bisphospho-D-glyceric acid + H+ + 5.2411e-07 prot_A0A0L8RFH9 → 1,3-bisphospho-D-glycerate | cytoplasm | - | GPM1 | -
r_0892No1: phosphoglycerate kinase (No1) | 1,3-bisphospho-D-glycerate + ADP + 2.8842e-07 prot_A0A0L8RNG0 → 3-phosphonato-D-glycerate(3-) + ATP | cytoplasm | - | PGK1 | -
r_0486_REVNo1: glyceraldehyde-3-phosphate dehydrogenase (reversible) (No1) | 1,3-bisphospho-D-glycerate + H+ + NADH + 3.7742e-06 prot_A0A0L8RJP2 → glyceraldehyde 3-phosphate + NAD + phosphate | cytoplasm | - | - | -
r_0486No1: glyceraldehyde-3-phosphate dehydrogenase (No1) | glyceraldehyde 3-phosphate + NAD + phosphate + 9.5785e-06 prot_A0A0L8RJP2 → 1,3-bisphospho-D-glycerate + H+ + NADH | cytoplasm | - | - | -
r_0450_REVNo1: fructose-bisphosphate aldolase (reversible) (No1) | dihydroxyacetone phosphate + glyceraldehyde 3-phosphate + 0.13889 prot_A0A0L8RGD7 → D-fructose 1,6-bisphosphate | cytoplasm | - | FBA1 | -
r_0449: fructose-bisphosphatase | D-fructose 1,6-bisphosphate + H2O → D-fructose 6-phosphate + phosphate | cytoplasm | 3.1.3.11 | FBP1 | -
r_0886No1: phosphofructokinase (No1) | ATP + D-fructose 6-phosphate + 7.7809e-07 prot_A0A0L8RDL9 → ADP + D-fructose 1,6-bisphosphate + H+ | cytoplasm | - | PFK1 | -
r_0450No1: fructose-bisphosphate aldolase (No1) | D-fructose 1,6-bisphosphate + 4.3066e-06 prot_A0A0L8RGD7 → dihydroxyacetone phosphate + glyceraldehyde 3-phosphate | cytoplasm | - | FBA1 | -
r_1054No1: triose-phosphate isomerase (No1) | dihydroxyacetone phosphate + 5.5556e-07 prot_A0A0L8RMW5 → glyceraldehyde 3-phosphate | cytoplasm | - | TPI1 | -
r_1054_REVNo1: triose-phosphate isomerase (reversible) (No1) | glyceraldehyde 3-phosphate + 1.6633e-08 prot_A0A0L8RMW5 → dihydroxyacetone phosphate | cytoplasm | - | TPI1 | -
r_0322_REVNo1: D-fructose 1-phosphate D-glyceraldehyde-3-phosphate-lyase (reversible) (No1) | D-glyceraldehyde + dihydroxyacetone phosphate + 0.13889 prot_A0A0L8RGD7 → D-fructose 1-phosphate | cytoplasm | - | FBA1 | -
r_0322No1: D-fructose 1-phosphate D-glyceraldehyde-3-phosphate-lyase (No1) | D-fructose 1-phosphate + 4.5687e-05 prot_A0A0L8RGD7 → D-glyceraldehyde + dihydroxyacetone phosphate | cytoplasm | - | FBA1 | -
r_0990_REVNo1: sedoheptulose 1,7-bisphosphate D-glyceraldehyde-3-phosphate-lyase (reversible) (No1) | D-erythrose 4-phosphate + dihydroxyacetone phosphate + 0.13889 prot_A0A0L8RGD7 → sedoheptulose 1,7-bisphosphate | cytoplasm | - | FBA1 | -
r_2126: sedoheptulose bisphosphatase | sedoheptulose 1,7-bisphosphate → phosphate + sedoheptulose 7-phosphate | cytoplasm | 3.1.3.37 | SHB17 | -
r_0887No1: phosphofructokinase (s7p) (No1) | ATP + sedoheptulose 7-phosphate + 7.7809e-07 prot_A0A0L8RDL9 → ADP + H+ + sedoheptulose 1,7-bisphosphate | cytoplasm | - | PFK1 | -
r_0990No1: sedoheptulose 1,7-bisphosphate D-glyceraldehyde-3-phosphate-lyase (No1) | sedoheptulose 1,7-bisphosphate + 0.092593 prot_A0A0L8RGD7 → D-erythrose 4-phosphate + dihydroxyacetone phosphate | cytoplasm | - | FBA1 | -
r_0467_REVNo1: glucose-6-phosphate isomerase (reversible) (No1) | D-fructose 6-phosphate + 4.2735e-07 prot_A0A0L8RM19 → D-glucose 6-phosphate | cytoplasm | - | PGI1 | -
r_0888: phosphoglucomutase | D-glucose 6-phosphate → D-glucose 1-phosphate | cytoplasm | 5.4.2.2 | PGM2 or PGM1 | -
r_0888_REV: phosphoglucomutase (reversible) | D-glucose 1-phosphate → D-glucose 6-phosphate | cytoplasm | 5.4.2.2 | PGM2 or PGM1 | -
r_0467No1: glucose-6-phosphate isomerase (No1) | D-glucose 6-phosphate + 2.7778e-07 prot_A0A0L8RM19 → D-fructose 6-phosphate | cytoplasm | - | PGI1 | -
r_0893_REVNo2: phosphoglycerate mutase (reversible) (No2) | 5.2411e-07 prot_A0A0L8RFH9 + pmet_r_0893_REV → 3-phosphonato-D-glycerate(3-) | cytoplasm | - | GPM1 | -
r_0169No1: aldehyde dehydrogenase (2-phenylethanol, NAD) (No1) | H+ + NADH + phenylacetaldehyde + 8.0515e-06 prot_A0A0L8RL32 → 2-phenylethanol + NAD | cytoplasm | - | SFA1 | -
r_0443No1: formaldehyde dehydrogenase (No1) | formaldehyde + glutathione + NAD + 3.1458e-06 prot_A0A0L8RL32 → H+ + NADH + S-formylglutathione | cytoplasm | - | SFA1 | -
r_0501No1: glycine cleavage system (No1) | L-glycine [mitochondrion] + NAD [mitochondrion] + THF [mitochondrion] + 3.0899e-07 prot_A0A0L8RDK2 [cytoplasm] + 3.0899e-07 prot_A0A0L8RKX5 [cytoplasm] + 3.0899e-07 prot_A0A0L8RNY4 [cytoplasm] + 3.0899e-07 prot_A0A0L8RPE1 [cytoplasm] → 5,10-methylenetetrahydrofolate [mitochondrion] + ammonium [mitochondrion] + CO2 [mitochondrion] + NADH [mitochondrion] | several | - | GCV3 and GCV1 and LPD1 and GCV2 | -
arm_r_0533: hexokinase (D-fructose:ATP) (arm) | ATP + D-fructose → pmet_r_0533 | cytoplasm | - | YLR446W or HXK1 or HXK2 | -
r_0533No1: hexokinase (D-fructose:ATP) (No1) | pmet_r_0533 + 4.9781e-06 prot_A0A0L8RF89 → ADP + D-fructose 6-phosphate + H+ | cytoplasm | - | YLR446W | -
r_0533No2: hexokinase (D-fructose:ATP) (No2) | pmet_r_0533 + 4.9781e-06 prot_A0A0L8RL34 → ADP + D-fructose 6-phosphate + H+ | cytoplasm | - | HXK2 | -
arm_r_0534: hexokinase (D-glucose:ATP) (arm) | ATP + D-glucose → pmet_r_0534 | cytoplasm | - | YLR446W or GLK1 or HXK1 or HXK2 | -
r_0534No1: hexokinase (D-glucose:ATP) (No1) | 4.9781e-06 prot_A0A0L8RF89 + pmet_r_0534 → ADP + D-glucose 6-phosphate + H+ | cytoplasm | - | YLR446W | -
r_0534No2: hexokinase (D-glucose:ATP) (No2) | 4.9781e-06 prot_A0A0L8RL34 + pmet_r_0534 → ADP + D-glucose 6-phosphate + H+ | cytoplasm | - | - | -
arm_r_0535: hexokinase (D-mannose:ATP) (arm) | ATP + D-mannose → pmet_r_0535 | cytoplasm | - | YLR446W or HXK1 or HXK2 | -
r_0535No1: hexokinase (D-mannose:ATP) (No1) | 4.9781e-06 prot_A0A0L8RF89 + pmet_r_0535 → ADP + D-mannose 6-phosphate + H+ | cytoplasm | - | YLR446W | -
r_0535No2: hexokinase (D-mannose:ATP) (No2) | 4.9781e-06 prot_A0A0L8RL34 + pmet_r_0535 → ADP + D-mannose 6-phosphate + H+ | cytoplasm | - | HXK2 | -
r_1030No1: tetrahydrofolate aminomethyltransferase (No1) | 5,10-methenyl-THF [mitochondrion] + H2O [mitochondrion] + 3.0899e-07 prot_A0A0L8RDK2 [cytoplasm] + 3.0899e-07 prot_A0A0L8RKX5 [cytoplasm] + 3.0899e-07 prot_A0A0L8RNY4 [cytoplasm] + 3.0899e-07 prot_A0A0L8RPE1 [cytoplasm] → 5-formyltetrahydrofolic acid [mitochondrion] + H+ [mitochondrion] | several | - | GCV3 and GCV1 and LPD1 and GCV2 | -
r_0907: phosphopentomutase | alpha-D-ribose 1-phosphate(2-) → ribose-5-phosphate | cytoplasm | 5.4.2.2, 5.4.2.7 | PGM1 or PGM2 or PRM15 | -
r_0907_REV: phosphopentomutase (reversible) | ribose-5-phosphate → alpha-D-ribose 1-phosphate(2-) | cytoplasm | 5.4.2.2, 5.4.2.7 | PGM1 or PGM2 or PRM15 | -
r_1070: UDPglucose 4-epimerase | UDP-D-glucose → UDP-D-galactose | cytoplasm | 5.1.3.2, 5.1.3.3 | GAL10 | -
r_1070_REV: UDPglucose 4-epimerase (reversible) | UDP-D-galactose → UDP-D-glucose | cytoplasm | 5.1.3.2, 5.1.3.3 | GAL10 | -
r_0504No1: glycine-cleavage complex (lipoamide) (No1) | H+ [mitochondrion] + L-glycine [mitochondrion] + lipoamide [mitochondrion] + 4.2801e-07 prot_A0A0L8RDK2 [cytoplasm] + 4.2801e-07 prot_A0A0L8RKX5 [cytoplasm] + 4.2801e-07 prot_A0A0L8RNY4 [cytoplasm] + 4.2801e-07 prot_A0A0L8RPE1 [cytoplasm] → CO2 [mitochondrion] + S(8)-aminomethyldihydrolipoamide [mitochondrion] | several | - | GCV3 and GCV1 and LPD1 and GCV2 | -
r_0509No1: glycine-cleavage system (lipoamide) (No1) | S(8)-aminomethyldihydrolipoamide [mitochondrion] + THF [mitochondrion] + 3.0899e-07 prot_A0A0L8RDK2 [cytoplasm] + 3.0899e-07 prot_A0A0L8RKX5 [cytoplasm] + 3.0899e-07 prot_A0A0L8RNY4 [cytoplasm] + 3.0899e-07 prot_A0A0L8RPE1 [cytoplasm] → 5,10-methylenetetrahydrofolate [mitochondrion] + ammonium [mitochondrion] + dihydrolipoamide [mitochondrion] | several | - | GCV3 and GCV1 and LPD1 and GCV2 | -
arm_r_0505: glycine-cleavage complex (lipoamide) (arm) | dihydrolipoamide + NAD → pmet_r_0505 | mitochondrion | - | (GCV3 and GCV1 and LPD1 and GCV2) or (KGD2 and LPD1 and KGD1) | -
r_0505No1: glycine-cleavage complex (lipoamide) (No1) | 3.0899e-07 prot_A0A0L8RDK2 [cytoplasm] + 3.0899e-07 prot_A0A0L8RKX5 [cytoplasm] + 3.0899e-07 prot_A0A0L8RNY4 [cytoplasm] + 3.0899e-07 prot_A0A0L8RPE1 [cytoplasm] + pmet_r_0505 [mitochondrion] → H+ [mitochondrion] + lipoamide [mitochondrion] + NADH [mitochondrion] | several | - | GCV3 and GCV1 and LPD1 and GCV2 | -
r_0832No1: oxoglutarate dehydrogenase (lipoamide) (No1) | 2-oxoglutarate [mitochondrion] + H+ [mitochondrion] + lipoamide [mitochondrion] + 4.2801e-07 prot_A0A0L8RKX5 [cytoplasm] + 4.2801e-07 prot_A0A0L8RH29 [cytoplasm] + 4.2801e-07 prot_A0A0L8RN57 [cytoplasm] → CO2 [mitochondrion] + S(8)-succinyldihydrolipoamide [mitochondrion] | several | - | KGD2 and LPD1 and KGD1 | -
r_0831No1: oxoglutarate dehydrogenase (dihydrolipoamide S-succinyltransferase) (No1) | CoA [mitochondrion] + S(8)-succinyldihydrolipoamide [mitochondrion] + 3.0899e-07 prot_A0A0L8RKX5 [cytoplasm] + 3.0899e-07 prot_A0A0L8RH29 [cytoplasm] + 3.0899e-07 prot_A0A0L8RN57 [cytoplasm] → dihydrolipoamide [mitochondrion] + succinyl-CoA [mitochondrion] | several | - | KGD2 and LPD1 and KGD1 | -
r_0505No2: glycine-cleavage complex (lipoamide) (No2) | 3.0899e-07 prot_A0A0L8RKX5 [cytoplasm] + pmet_r_0505 [mitochondrion] + 3.0899e-07 prot_A0A0L8RH29 [cytoplasm] + 3.0899e-07 prot_A0A0L8RN57 [cytoplasm] → H+ [mitochondrion] + lipoamide [mitochondrion] + NADH [mitochondrion] | several | - | KGD2 and LPD1 and KGD1 | -
r_0506No1: glycine-cleavage complex (lipoylprotein) (No1) | H+ [mitochondrion] + L-glycine [mitochondrion] + lipoylprotein [mitochondrion] + 3.0899e-07 prot_A0A0L8RDK2 [cytoplasm] + 3.0899e-07 prot_A0A0L8RKX5 [cytoplasm] + 3.0899e-07 prot_A0A0L8RNY4 [cytoplasm] + 3.0899e-07 prot_A0A0L8RPE1 [cytoplasm] → CO2 [mitochondrion] + S(8)-aminomethyldihydrolipoylprotein [mitochondrion] | several | - | GCV3 and GCV1 and LPD1 and GCV2 | -
r_0507No1: glycine-cleavage complex (lipoylprotein) (No1) | S(8)-aminomethyldihydrolipoylprotein [mitochondrion] + THF [mitochondrion] + 3.0899e-07 prot_A0A0L8RDK2 [cytoplasm] + 3.0899e-07 prot_A0A0L8RKX5 [cytoplasm] + 3.0899e-07 prot_A0A0L8RNY4 [cytoplasm] + 3.0899e-07 prot_A0A0L8RPE1 [cytoplasm] → 5,10-methylenetetrahydrofolate [mitochondrion] + ammonium [mitochondrion] + dihydrolipoylprotein [mitochondrion] | several | - | GCV3 and GCV1 and LPD1 and GCV2 | -
r_0508No1: glycine-cleavage complex (lipoylprotein) (No1) | dihydrolipoylprotein [mitochondrion] + NAD [mitochondrion] + 3.0899e-07 prot_A0A0L8RDK2 [cytoplasm] + 3.0899e-07 prot_A0A0L8RKX5 [cytoplasm] + 3.0899e-07 prot_A0A0L8RNY4 [cytoplasm] + 3.0899e-07 prot_A0A0L8RPE1 [cytoplasm] → H+ [mitochondrion] + lipoylprotein [mitochondrion] + NADH [mitochondrion] | several | - | GCV3 and GCV1 and LPD1 and GCV2 | -

Genes: PDC6, PDC1, PDC5, THI3, ACS2, ADH2, ADH4, ADH3, ADH7, YPR1, ADH6, HFD1, ALD3, ALD2, ALD6, ALD4, ALD5, ERR2, ENO1, ENO2, ERR3, ERR1, FBP1, PCK1, PGM2, PGM1, PRM15, GAL10, ADH5, ADH1, SHB17, ACS1, SFA1, FBA1, GPM1, PGI1, GCV3, GCV1, LPD1, GCV2, KGD2, KGD1, YLR446W, HXK1, HXK2, GLK1, PFK1, PGK1, YOR283W, PYK2, TPI1